# Thiamine metabolism - Anabaena cylindrica
KEGG pathway acy00730
Organism: Anabaena cylindrica (Prokaryotes > Bacteria > Cyanobacteriota > Anabaena)
Projected from a reference pathway through KEGG orthologs, so not all of it need apply to this organism.
Class: Metabolism > Metabolism of cofactors and vitamins

[Thiamine biosynthesis, prokaryotes, AIR (+ DXP/glycine) => TMP/TPP (module M00895, partly present)]
Step 1: Sulfur-carrier protein => Adenylyl-[sulfur-carrier protein]. Reaction R07459. No gene is listed for this step.
Step 2: Adenylyl-[sulfur-carrier protein] => Thiocarboxy-[sulfur-carrier protein]. Reaction R07461. No gene is listed for this step.
Step 3: New starting compound: Glycine => Iminoglycine. Glycine + Oxygen <=> Iminoglycine + Hydrogen peroxide (R07463, EC 1.4.3.19). Catalysed by glycine oxidase: Anacy_4614.
Step 4: 1-Deoxy-D-xylulose 5-phosphate + Iminoglycine + Thiocarboxy-[sulfur-carrier protein] => 2-[(2R,5Z)-2-Carboxy-4-methylthiazol-5(2H)-ylidene]ethyl phosphate. 1-Deoxy-D-xylulose 5-phosphate + Iminoglycine + Thiocarboxy-[sulfur-carrier protein] <=> 2-[(2R,5Z)-2-Carboxy-4-methylthiazol-5(2H)-ylidene]ethyl phosphate + Sulfur-carrier protein + 2 H2O (R10247, EC 2.8.1.10). Catalysed by thiazole synthase: Anacy_0907.
Step 5: 2-[(2R,5Z)-2-Carboxy-4-methylthiazol-5(2H)-ylidene]ethyl phosphate => 2-(2-Carboxy-4-methylthiazol-5-yl)ethyl phosphate. Reaction R09977. No gene is listed for this step.
Step 6: New starting compound: Aminoimidazole ribotide => 4-Amino-2-methyl-5-(phosphooxymethyl)pyrimidine. Aminoimidazole ribotide + S-Adenosyl-L-methionine <=> 4-Amino-2-methyl-5-(phosphooxymethyl)pyrimidine + 5'-Deoxyadenosine + L-Methionine + Formate + CO (R03472, EC 4.1.99.17). Catalysed by phosphomethylpyrimidine synthase: Anacy_1427.
Step 7: 4-Amino-2-methyl-5-(phosphooxymethyl)pyrimidine => 4-Amino-5-hydroxymethyl-2-methylpyrimidine diphosphate. ATP + 4-Amino-2-methyl-5-(phosphooxymethyl)pyrimidine <=> ADP + 4-Amino-5-hydroxymethyl-2-methylpyrimidine diphosphate (R04509, EC 2.7.4.7). Catalysed by hydroxymethylpyrimidine/phosphomethylpyrimidine kinase: Anacy_4535.
Step 8: 4-Amino-5-hydroxymethyl-2-methylpyrimidine diphosphate + 2-(2-Carboxy-4-methylthiazol-5-yl)ethyl phosphate => Thiamin monophosphate. 4-Amino-5-hydroxymethyl-2-methylpyrimidine diphosphate + 2-(2-Carboxy-4-methylthiazol-5-yl)ethyl phosphate <=> Thiamin monophosphate + Diphosphate + CO2 (R10712, EC 2.5.1.3). Catalysed by thiamine-phosphate pyrophosphorylase: Anacy_4628.
Step 9: Thiamin monophosphate => Thiamin diphosphate. ATP + Thiamin monophosphate <=> ADP + Thiamin diphosphate (R00617, EC 2.7.4.16). Catalysed by thiamine-monophosphate kinase: Anacy_0266.

[Thiamine salvage pathway, HMP/HET => TMP (module M00899, partly present)]
Step 1: 5-(2-Hydroxyethyl)-4-methylthiazole => 4-Methyl-5-(2-phosphooxyethyl)thiazole. Reaction R04448. No gene is listed for this step.
Step 2: New starting compound: 4-Amino-5-hydroxymethyl-2-methylpyrimidine => 4-Amino-2-methyl-5-(phosphooxymethyl)pyrimidine. ATP + 4-Amino-5-hydroxymethyl-2-methylpyrimidine <=> ADP + 4-Amino-2-methyl-5-(phosphooxymethyl)pyrimidine (R03471, EC 2.7.1.49). Catalysed by hydroxymethylpyrimidine/phosphomethylpyrimidine kinase: Anacy_4535.
Step 3: 4-Amino-2-methyl-5-(phosphooxymethyl)pyrimidine => 4-Amino-5-hydroxymethyl-2-methylpyrimidine diphosphate. Reaction R04509 (Anacy_4535), as in step 7 of module M00895.
Step 4: 4-Amino-5-hydroxymethyl-2-methylpyrimidine diphosphate + 4-Methyl-5-(2-phosphooxyethyl)thiazole => Thiamin monophosphate. 4-Amino-5-hydroxymethyl-2-methylpyrimidine diphosphate + 4-Methyl-5-(2-phosphooxyethyl)thiazole <=> Diphosphate + Thiamin monophosphate (R03223, EC 2.5.1.3). Catalysed by thiamine-phosphate pyrophosphorylase: Anacy_4628.

[Further reactions]
Thiamin monophosphate => Thiamine. Thiamin monophosphate + H2O <=> Thiamine + Orthophosphate (R02135, EC 3.1.3.1, 3.1.3.100). Catalysed by alkaline phosphatase: Anacy_1577, Anacy_4979; ribosome biogenesis GTPase / thiamine phosphate phosphatase: Anacy_4356.
Thiamin diphosphate => Thiamin monophosphate. Thiamin diphosphate + H2O <=> Thiamin monophosphate + Orthophosphate (R00615, EC 3.6.1.-). Catalysed by ribosome biogenesis GTPase / thiamine phosphate phosphatase: Anacy_4356.
Thiamin diphosphate => Thiamin triphosphate. Thiamin diphosphate + ADP <=> Thiamin triphosphate + AMP (R11319, EC 2.7.4.3). Catalysed by adenylate kinase: Anacy_2299, Anacy_3938.
Thiamine => 4-Amino-5-hydroxymethyl-2-methylpyrimidine + 5-(2-Hydroxyethyl)-4-methylthiazole. Thiamine + H2O <=> 4-Amino-5-hydroxymethyl-2-methylpyrimidine + 5-(2-Hydroxyethyl)-4-methylthiazole + H+ (R02133, EC 3.5.99.2). Catalysed by thiaminase (transcriptional activator TenA): Anacy_5979.
4-Amino-5-aminomethyl-2-methylpyrimidine => 4-Amino-5-hydroxymethyl-2-methylpyrimidine. 4-Amino-5-aminomethyl-2-methylpyrimidine + H2O <=> 4-Amino-5-hydroxymethyl-2-methylpyrimidine + Ammonia (R09993, EC 3.5.99.2). Catalysed by thiaminase (transcriptional activator TenA): Anacy_5979.
D-Glyceraldehyde 3-phosphate + Pyruvate => 1-Deoxy-D-xylulose 5-phosphate. Pyruvate + D-Glyceraldehyde 3-phosphate <=> 1-Deoxy-D-xylulose 5-phosphate + CO2 (R05636, EC 2.2.1.7). Catalysed by 1-deoxy-D-xylulose-5-phosphate synthase: Anacy_0880.
[Enzyme]-cysteine + L-Cysteine => [Enzyme]-S-sulfanylcysteine. [Enzyme]-cysteine + L-Cysteine <=> [Enzyme]-S-sulfanylcysteine + L-Alanine (R07460, EC 2.8.1.7). Catalysed by cysteine desulfurase: Anacy_1109, Anacy_2017, Anacy_2106.
